A KEGG organism pathway
Organism: Lysinibacillus agricola (Prokaryotes > Bacteria > Bacilli > Lysinibacillus)
Derived from the reference map by orthology, which does not show that the pathway is active here.

Reaction sequence 1:
Step 1: GTP => (8S)-3',8-Cyclo-7,8-dihydroguanosine 5'-triphosphate. GTP + S-Adenosyl-L-methionine + Reduced acceptor <=> (8S)-3',8-Cyclo-7,8-dihydroguanosine 5'-triphosphate + 5'-Deoxyadenosine + L-Methionine + Acceptor (R09394, EC 4.1.99.22). Catalysed by GTP 3',8-cyclase: moaA (FJQ98_20960).
Step 2: (8S)-3',8-Cyclo-7,8-dihydroguanosine 5'-triphosphate => Precursor Z. (8S)-3',8-Cyclo-7,8-dihydroguanosine 5'-triphosphate + H2O <=> Precursor Z + Diphosphate (R11372, EC 4.6.1.17). Catalysed by cyclic pyranopterin monophosphate synthase: moaC (FJQ98_20955).
Step 3: Precursor Z => Molybdopterin. Precursor Z + 2 Thiocarboxy-[sulfur-carrier protein] <=> Molybdopterin + 2 Sulfur-carrier protein (R09395, EC 2.8.1.12). Catalysed by molybdopterin synthase catalytic subunit: FJQ98_20925.
Step 4: Molybdopterin => Adenylated molybdopterin. ATP + Molybdopterin <=> Diphosphate + Adenylated molybdopterin (R09726, EC 2.7.7.75). Catalysed by molybdopterin adenylyltransferase: FJQ98_20945.
Step 5: Adenylated molybdopterin => Molybdoenzyme molybdenum cofactor. Adenylated molybdopterin + Molybdate <=> Molybdoenzyme molybdenum cofactor + AMP + H2O (R09735, EC 2.10.1.1). Catalysed by molybdopterin molybdotransferase: FJQ98_20935.

Reaction sequence 2 (genes listed for only part of it):
Step 1: GTP => Formamidopyrimidine nucleoside triphosphate. GTP + H2O <=> Formamidopyrimidine nucleoside triphosphate (R00428, EC 3.5.4.16). Catalysed by GTP cyclohydrolase IA: folE (FJQ98_08400).
Step 2: Formamidopyrimidine nucleoside triphosphate => 2,5-Diaminopyrimidine nucleoside triphosphate. Formamidopyrimidine nucleoside triphosphate + H2O <=> 2,5-Diaminopyrimidine nucleoside triphosphate + Formate (R05046, EC 3.5.4.16). Catalysed by GTP cyclohydrolase IA: folE.
Step 3: 2,5-Diaminopyrimidine nucleoside triphosphate <=> 2,5-Diamino-6-(5'-triphosphoryl-3',4'-trihydroxy-2'-oxopentyl)-amino-4-oxopyrimidine (R05048, EC 3.5.4.16). Catalysed by GTP cyclohydrolase IA: folE.
Step 4: 2,5-Diamino-6-(5'-triphosphoryl-3',4'-trihydroxy-2'-oxopentyl)-amino-4-oxopyrimidine => 7,8-Dihydroneopterin 3'-triphosphate. 7,8-Dihydroneopterin 3'-triphosphate + H2O <=> 2,5-Diamino-6-(5'-triphosphoryl-3',4'-trihydroxy-2'-oxopentyl)-amino-4-oxopyrimidine (R04639, EC 3.5.4.16). Catalysed by GTP cyclohydrolase IA: folE.
Step 5: 7,8-Dihydroneopterin 3'-triphosphate => Dihydroneopterin phosphate. Reaction R04638. No gene is listed for this step.
Step 6: Dihydroneopterin phosphate => 7,8-Dihydroneopterin. Reaction R04621. No gene is listed for this step.
Step 7: 7,8-Dihydroneopterin => 6-(Hydroxymethyl)-7,8-dihydropterin. 7,8-Dihydroneopterin <=> Glycolaldehyde + 6-(Hydroxymethyl)-7,8-dihydropterin (R03504, EC 4.1.2.25). Catalysed by 7,8-dihydroneopterin aldolase/epimerase/oxygenase: folB (FJQ98_00535).
Step 8: 6-(Hydroxymethyl)-7,8-dihydropterin => 6-Hydroxymethyl-7,8-dihydropterin diphosphate. ATP + 6-(Hydroxymethyl)-7,8-dihydropterin <=> AMP + 6-Hydroxymethyl-7,8-dihydropterin diphosphate (R03503, EC 2.7.6.3). Catalysed by 2-amino-4-hydroxy-6-hydroxymethyldihydropteridine diphosphokinase: folK (FJQ98_00540).
Step 9: From the product of step 7: 6-(Hydroxymethyl)-7,8-dihydropterin => Dihydropteroate. 6-(Hydroxymethyl)-7,8-dihydropterin + 4-Aminobenzoate <=> Dihydropteroate + H2O (R03066, EC 2.5.1.15). Catalysed by dihydropteroate synthase: folP (FJQ98_00530).
Step 10: From the product of step 8: 6-Hydroxymethyl-7,8-dihydropterin diphosphate => Dihydropteroate. 6-Hydroxymethyl-7,8-dihydropterin diphosphate + 4-Aminobenzoate <=> Diphosphate + Dihydropteroate (R03067, EC 2.5.1.15). Catalysed by dihydropteroate synthase: folP.
Step 11: Dihydropteroate => Dihydrofolate. ATP + Dihydropteroate + L-Glutamate <=> ADP + Orthophosphate + Dihydrofolate (R02237, EC 6.3.2.12, 6.3.2.17). Catalysed by dihydrofolate synthase / folylpolyglutamate synthase: FJQ98_20665, FJQ98_20670.
Step 12: Dihydrofolate <=> Tetrahydrofolate. Tetrahydrofolate + NAD+ <=> Dihydrofolate + NADH + H+ (R00936, EC 1.5.1.3). Catalysed by dihydrofolate reductase: FJQ98_12420, FJQ98_15790. Alternatively: Tetrahydrofolate + NADP+ <=> Dihydrofolate + NADPH + H+ (R00939, EC 1.5.1.3). Catalysed by dihydrofolate reductase: FJQ98_12420, FJQ98_15790.

Further reactions:
  GTP => 2,5-Diamino-6-(5-phospho-D-ribosylamino)pyrimidin-4(3H)-one. GTP + 4 H2O <=> Formate + 2,5-Diamino-6-(5-phospho-D-ribosylamino)pyrimidin-4(3H)-one + 2 Orthophosphate (R00425, EC 3.5.4.25). Catalysed by GTP cyclohydrolase II: FJQ98_07440; 3,4-dihydroxy 2-butanone 4-phosphate synthase / GTP cyclohydrolase II: ribB (FJQ98_08815).
  7,8-Dihydroneopterin => 7,8-Dihydroxanthopterin. 7,8-Dihydroneopterin + Oxygen <=> 7,8-Dihydroxanthopterin + Formate + Glycolaldehyde (R11037, EC 1.13.11.81). Catalysed by 7,8-dihydroneopterin aldolase/epimerase/oxygenase: folB.
  7,8-Dihydroneopterin <=> 7,8-Dihydromonapterin (R11073, EC 5.1.99.8). Catalysed by 7,8-dihydroneopterin aldolase/epimerase/oxygenase: folB.
  Dihydrofolate <=> Folate. Dihydrofolate + NAD+ <=> Folate + NADH + H+ (R02235, EC 1.5.1.3). Catalysed by dihydrofolate reductase: FJQ98_12420, FJQ98_15790.
  Folate => Tetrahydrofolate. Tetrahydrofolate + 2 NAD+ <=> Folate + 2 NADH + 2 H+ (R00937, EC 1.5.1.3). Catalysed by dihydrofolate reductase: FJQ98_12420, FJQ98_15790.
  Tetrahydrofolate <=> THF-L-glutamate. ATP + Tetrahydrofolate + L-Glutamate <=> ADP + Orthophosphate + THF-L-glutamate (R00942, EC 6.3.2.17). Catalysed by dihydrofolate synthase / folylpolyglutamate synthase: FJQ98_20665, FJQ98_20670.
  Folate => Tetrahydrofolate. Tetrahydrofolate + 2 NADP+ <=> Folate + 2 NADPH + 2 H+ (R00940, EC 1.5.1.3). Catalysed by dihydrofolate reductase: FJQ98_12420, FJQ98_15790.
  Dihydrofolate <=> Folate. Dihydrofolate + NADP+ <=> Folate + NADPH + H+ (R02236, EC 1.5.1.3). Catalysed by dihydrofolate reductase: FJQ98_12420, FJQ98_15790.
  7,8-Dihydrobiopterin => Tetrahydrobiopterin. Tetrahydrobiopterin + NADP+ <=> 7,8-Dihydrobiopterin + NADPH + H+ (R11765, EC 1.5.1.3). Catalysed by dihydrofolate reductase: FJQ98_12420, FJQ98_15790.
  Molybdoenzyme molybdenum cofactor => Guanylyl molybdenum cofactor. Molybdoenzyme molybdenum cofactor + GTP <=> Guanylyl molybdenum cofactor + Diphosphate (R11581, EC 2.7.7.77). Catalysed by molybdenum cofactor guanylyltransferase: FJQ98_20950.
  4-Amino-4-deoxychorismate => 4-Aminobenzoate. 4-Amino-4-deoxychorismate <=> 4-Aminobenzoate + Pyruvate (R05553, EC 4.1.3.38). Catalysed by 4-amino-4-deoxychorismate lyase: pabC (FJQ98_00525).
  Chorismate => 4-Amino-4-deoxychorismate. Chorismate + 2 L-Glutamine + H2O <=> 4-Amino-4-deoxychorismate + 2 L-Glutamate + Ammonia (R12939, EC 2.6.1.123). Catalysed by 4-amino-4-deoxychorismate synthase (2-amino-4-deoxychorismate-forming) component II: pabA (FJQ98_00520); 4-amino-4-deoxychorismate synthase (2-amino-4-deoxychorismate-forming) component I: pabB (FJQ98_00515).
  THF-polyglutamate <=> THF-polyglutamate. ATP + THF-polyglutamate(n) + L-Glutamate <=> ADP + Orthophosphate + THF-polyglutamate(n+1) (R04241, EC 6.3.2.17). Catalysed by dihydrofolate synthase / folylpolyglutamate synthase: FJQ98_20665, FJQ98_20670.

Name of this pathway: Folate biosynthesis - Lysinibacillus agricola
KEGG pathway lagr00790
Class: Metabolism > Metabolism of cofactors and vitamins

Modules complete in this genome:
  Molybdenum cofactor biosynthesis, GTP => molybdenum cofactor (M00880)
